Fatty acid beta-oxidation in Jeotgalibacillus alimentarius

Class: Lipid metabolism. Proteins placed by automatic annotation (unreviewed entries).

Member: 3-hydroxyacyl-CoA dehydrogenase (EC 1.1.1.35). Genes: KP77_25980 (A0A0C2VPV0)
  a (3S)-3-hydroxyacyl-CoA + NAD(+) = a 3-oxoacyl-CoA + NADH + H(+) [RHEA:22432]
